Organism: Winogradskyella PG-2, genome GCF_000828715.1 (Bacteroidota); 10 of 12 orthologous groups of one pathway present.

- ArgA, N-acetylglutamate synthase (COG1246; EC 2.3.1.1): WPG_RS08390 (WP_316929986.1, 91 aa), WPG_RS15870 (WP_045474472.1, 154 aa)
  L-glutamate + acetyl-CoA = N-acetyl-L-glutamate + CoA + H(+)
- ArgB, N-acetylglutamate kinase (COG0548; EC 2.7.2.8): WPG_RS09095 (WP_045471571.1, 258 aa)
  N-acetyl-L-glutamate + ATP = N-acetyl-L-glutamyl 5-phosphate + ADP
- ArgC, N-acetyl-gamma-glutamylphosphate reductase (COG0002; EC 1.2.1.38): WPG_RS09115 (WP_045471583.1, 325 aa)
  N-acetyl-L-glutamate 5-semialdehyde + phosphate + NADP(+) = N-acetyl-L-glutamyl 5-phosphate + NADPH + H(+)
- ArgD, Acetylornithine aminotransferase (COG4992; EC 2.6.1.11;EC 2.6.1.17): WPG_RS01355 (WP_045468376.1, 391 aa), WPG_RS09105 (WP_045471577.1, 375 aa), WPG_RS13975 (WP_045473803.1, 426 aa)
  N(2)-acetyl-L-ornithine + 2-oxoglutarate = N-acetyl-L-glutamate 5-semialdehyde + L-glutamate; N-succinyl-(2S,6S)-2,6-diaminopimelate + 2-oxoglutarate = (S)-2-succinylamino-6-oxoheptanedioate + L-glutamate
- ArgE, Acetylornithine deacetylase (COG0624; EC 3.5.1.16): WPG_RS08600 (WP_045471320.1, 462 aa), WPG_RS09090 (WP_045471568.1, 353 aa), WPG_RS10005 (WP_045472032.1, 504 aa)
  N(2)-acetyl-L-ornithine + H2O = L-ornithine + acetate
- CarA, Carbamoylphosphate synthase small subunit (COG0505; EC 6.3.5.5): WPG_RS02500 (WP_045468947.1, 367 aa)
  hydrogencarbonate + L-glutamine + 2 ATP + H2O = carbamoyl phosphate + L-glutamate + 2 ADP + phosphate + 2 H(+)
- CarB, Carbamoylphosphate synthase large subunit (COG0458; EC 6.3.5.5): WPG_RS04020 (WP_052471143.1, 316 aa), WPG_RS12655 (WP_045473273.1, 951 aa), WPG_RS15645 (WP_045474384.1, 323 aa)
  hydrogencarbonate + L-glutamine + 2 ATP + H2O = carbamoyl phosphate + L-glutamate + 2 ADP + phosphate + 2 H(+)
- ArgF, Ornithine carbamoyltransferase (COG0078; EC 2.1.3.3): WPG_RS09100 (WP_045471574.1, 311 aa)
  carbamoyl phosphate + L-ornithine = L-citrulline + phosphate + H(+)
- ArgG, Argininosuccinate synthase (COG0137; EC 6.3.4.5): WPG_RS09120 (WP_045475392.1, 394 aa)
  L-citrulline + L-aspartate + ATP = 2-(N(omega)-L-arginino)succinate + AMP + diphosphate + H(+)
- ArgH, Argininosuccinate lyase (COG0165; EC 4.3.2.1): WPG_RS09085 (WP_045471565.1, 424 aa)
  2-(N(omega)-L-arginino)succinate = fumarate + L-arginine
Not found in this genome: ArgJ (COG1364), ArgD (COG0160)

Pathway or system: Arginine biosynthesis.
